Tetrahydrofolylpolyglutamate biosynthesis in Mus caroli

Class: Cofactor biosynthesis. Proteins placed by automatic annotation (unreviewed entries).

Member: tetrahydrofolate synthase (EC 6.3.2.17). Genes: Fpgs (A0A6P5QYJ4)
  (6S)-5,6,7,8-tetrahydrofolyl-(gamma-L-Glu)(n) + L-glutamate + ATP = (6S)-5,6,7,8-tetrahydrofolyl-(gamma-L-Glu)(n+1) + ADP + phosphate + H(+) [RHEA:10580]
